Spermidine biosynthesis in Rhodopirellula islandica

Class: Amine and polyamine biosynthesis. Proteins placed by automatic annotation (unreviewed entries).

Sub-pathway: spermidine from putrescine
Step 1 of 1: spermidine synthase (EC 2.5.1.16). Genes: speE (RISK_003033, A0A0J1BE02)
  S-adenosyl 3-(methylsulfanyl)propylamine + putrescine = S-methyl-5'-thioadenosine + spermidine + H(+) [RHEA:12721]
